A KEGG organism pathway
Organism: Enterobacter bugandensis (Prokaryotes > Bacteria > Enterobacteria > Enterobacter)
Projected from a reference pathway through KEGG orthologs, so not all of it need apply to this organism.

Reactions
  Cyclohexane-1-carboxylate => trans-4-Hydroxycyclohexanecarboxylate. Cyclohexane-1-carboxylate + 2 Reduced ferredoxin + Oxygen + 2 H+ <=> trans-4-Hydroxycyclohexanecarboxylate + 2 Oxidized ferredoxin + H2O (R13327, EC 1.14.15.40). Catalysed by 3-phenylpropionate/trans-cinnamate dioxygenase ferredoxin reductase component: FAI37_10680; ferredoxin, 2Fe-2S: fdx (FAI37_12530).
  2-Hydroxymuconate <=> gamma-Oxalocrotonate (R03966, EC 5.3.2.6). Catalysed by 4-oxalocrotonate tautomerase: FAI37_06430, pptA (FAI37_17560).
  3-Oxoadipyl-CoA => Succinyl-CoA + Acetyl-CoA. Succinyl-CoA + Acetyl-CoA <=> CoA + 3-Oxoadipyl-CoA (R00829, EC 2.3.1.16). Catalysed by acetyl-CoA acyltransferase: fadA (FAI37_07835), fadI (FAI37_13365).
  2-Carboxy-2,5-dihydro-5-oxofuran-2-acetate <=> 2-Oxo-2,3-dihydrofuran-5-acetate. 2-Carboxy-2,5-dihydro-5-oxofuran-2-acetate <=> 2-Oxo-2,3-dihydrofuran-5-acetate + CO2 (R03470, EC 4.1.1.44). Catalysed by 4-carboxymuconolactone decarboxylase: FAI37_03755, FAI37_06415, FAI37_18110.
  3-Hydroxypimeloyl-CoA => 3-Oxopimeloyl-CoA. 3-Hydroxypimeloyl-CoA + NAD+ <=> 3-Oxopimeloyl-CoA + NADH + H+ (R05305, EC 1.1.1.35). Catalysed by 3-hydroxyacyl-CoA dehydrogenase / enoyl-CoA hydratase / 3-hydroxybutyryl-CoA epimerase: fadJ (FAI37_13370); 3-hydroxyacyl-CoA dehydrogenase / enoyl-CoA hydratase / 3-hydroxybutyryl-CoA epimerase / enoyl-CoA isomerase: fadB (FAI37_07840).
  3-Oxopimeloyl-CoA => Glutaryl-CoA. 3-Oxopimeloyl-CoA + CoA <=> Glutaryl-CoA + Acetyl-CoA (R05586, EC 2.3.1.16). Catalysed by acetyl-CoA acyltransferase: fadA, fadI.
  Crotonoyl-CoA => (S)-3-Hydroxybutanoyl-CoA. (S)-3-Hydroxybutanoyl-CoA <=> Crotonoyl-CoA + H2O (R03026, EC 4.2.1.17). Catalysed by enoyl-CoA hydratase: FAI37_18920; 3-hydroxyacyl-CoA dehydrogenase / enoyl-CoA hydratase / 3-hydroxybutyryl-CoA epimerase: fadJ; 3-hydroxyacyl-CoA dehydrogenase / enoyl-CoA hydratase / 3-hydroxybutyryl-CoA epimerase / enoyl-CoA isomerase: fadB.
  (S)-3-Hydroxybutanoyl-CoA => Acetoacetyl-CoA. (S)-3-Hydroxybutanoyl-CoA + NADP+ <=> Acetoacetyl-CoA + NADPH + H+ (R01976, EC 1.1.1.157). Catalysed by 3-hydroxybutyryl-CoA dehydrogenase: paaC (FAI37_18910).
  Acetoacetyl-CoA => Acetyl-CoA. 2 Acetyl-CoA <=> CoA + Acetoacetyl-CoA (R00238, EC 2.3.1.16, 2.3.1.9). Catalysed by acetyl-CoA C-acetyltransferase: FAI37_06410, FAI37_10980, FAI37_20105; acetyl-CoA acyltransferase: fadA, fadI.

The pathway described above: Benzoate degradation - Enterobacter bugandensis
KEGG pathway ebg00362
Class: Metabolism > Xenobiotics biodegradation and metabolism
